A KEGG organism pathway
Organism: Haloarcula taiwanensis (Prokaryotes > Archaea > Methanobacteriota > Haloarcula)
The steps and any description are KEGG's general ones. This genome's genes are matched to them by orthology.

[Reactions]
* 7-Methyl-3-oxo-6-octenoyl-CoA => 5-Methylhex-4-enoyl-CoA. 7-Methyl-3-oxo-6-octenoyl-CoA + CoA <=> 5-Methylhex-4-enoyl-CoA + Acetyl-CoA (R08091, EC 2.3.1.16). Catalysed by acetyl-CoA acyltransferase: BVU17_00455, BVU17_15220.
* 5-Methyl-3-oxo-4-hexenoyl-CoA => 3-Methylcrotonyl-CoA. 5-Methyl-3-oxo-4-hexenoyl-CoA + CoA <=> 3-Methylcrotonyl-CoA + Acetyl-CoA (R08095, EC 2.3.1.16). Catalysed by acetyl-CoA acyltransferase: BVU17_00455, BVU17_15220.

This pathway is Pinene, camphor and geraniol degradation - Haloarcula taiwanensis.
KEGG pathway hta00907
Class: Metabolism > Metabolism of terpenoids and polyketides
